One subsystem of Aeromonas_bestiarum_S19_bc19__testmultiplegenomes_RAST_fbamodel_SEED_model (TheMEMOLab/SalmonMicrobialGenomeAtlas_SMGA), a genome-scale metabolic model of Aeromonas bestiarum: 163 reactions and 259 genes (part 1 of 2).
The model file names no subsystems; reactions are grouped by the subsystem or pathway that their identifiers have in BiGG, VMH, KEGG or MetaCyc, so a group may be only a fragment of its pathway.

1. Transport of dicarboxylates extracellular, EC 2.A.56.-.-
   H+ [extracellular_0] + Fumarate [extracellular_0] <-> H+ [cytosol_0] + Fumarate [cytosol_0]
   Genes: (Aeromonas_bestiarum_S19_bc19__testmultiplegenomes.RAST.CDS.4465 or Aeromonas_bestiarum_S19_bc19__testmultiplegenomes.RAST.CDS.513) or Aeromonas_bestiarum_S19_bc19__testmultiplegenomes.RAST.CDS.4405 or Aeromonas_bestiarum_S19_bc19__testmultiplegenomes.RAST.CDS.306 or Aeromonas_bestiarum_S19_bc19__testmultiplegenomes.RAST.CDS.859

2. nitrite transport in via proton symport reversible
   H+ [extracellular_0] + Nitrite [extracellular_0] <-> H+ [cytosol_0] + Nitrite [cytosol_0]
   Genes: Aeromonas_bestiarum_S19_bc19__testmultiplegenomes.RAST.CDS.198

3. hydrogenase (ubiquinone-8: 2 protons) (periplasm), EC 1.18.99.1
   2 H+ [cytosol_0] + H2 [cytosol_0] + Ubiquinone-8 [cytosol_0] -> 2 H+ [extracellular_0] + Ubiquinol-8 [cytosol_0]
   Genes: (Aeromonas_bestiarum_S19_bc19__testmultiplegenomes.RAST.CDS.98 or Aeromonas_bestiarum_S19_bc19__testmultiplegenomes.RAST.CDS.2429) and Aeromonas_bestiarum_S19_bc19__testmultiplegenomes.RAST.CDS.3912 and Aeromonas_bestiarum_S19_bc19__testmultiplegenomes.RAST.CDS.3915 and Aeromonas_bestiarum_S19_bc19__testmultiplegenomes.RAST.CDS.3913 and Aeromonas_bestiarum_S19_bc19__testmultiplegenomes.RAST.CDS.3914

4. NAD(P) transhydrogenase (periplasm), EC 1.6.1.1
   NADH [cytosol_0] + NADP [cytosol_0] + 2 H+ [extracellular_0] -> NAD [cytosol_0] + NADPH [cytosol_0] + 2 H+ [cytosol_0]
   Genes: Aeromonas_bestiarum_S19_bc19__testmultiplegenomes.RAST.CDS.1486 or Aeromonas_bestiarum_S19_bc19__testmultiplegenomes.RAST.CDS.1485 or Aeromonas_bestiarum_S19_bc19__testmultiplegenomes.RAST.CDS.1486

5. Ammonia transport via diffusion
   NH3 [extracellular_0] <-> NH3 [cytosol_0]
   Genes: Aeromonas_bestiarum_S19_bc19__testmultiplegenomes.RAST.CDS.2375

6. phosphate transporting ATPase, EC 3.6.3.27, 3.A.1.7.-, 7.3.2.1
   H2O [cytosol_0] + ATP [cytosol_0] + Phosphate [extracellular_0] -> ADP [cytosol_0] + 2 Phosphate [cytosol_0] + H+ [cytosol_0]
   Genes: Aeromonas_bestiarum_S19_bc19__testmultiplegenomes.RAST.CDS.3025 or Aeromonas_bestiarum_S19_bc19__testmultiplegenomes.RAST.CDS.3423 or Aeromonas_bestiarum_S19_bc19__testmultiplegenomes.RAST.CDS.3425 or Aeromonas_bestiarum_S19_bc19__testmultiplegenomes.RAST.CDS.357 or Aeromonas_bestiarum_S19_bc19__testmultiplegenomes.RAST.CDS.3424

7. acetate reversible transport via proton symport, EC 2.A.1.13.-
   Acetate [extracellular_0] + H+ [extracellular_0] <-> Acetate [cytosol_0] + H+ [cytosol_0]
   Genes: Aeromonas_bestiarum_S19_bc19__testmultiplegenomes.RAST.CDS.3850

8. NADH dehydrogenase (ubiquinone-8 & 3.5 protons), EC 1.6.5.3
   NADH [cytosol_0] + 4.5 H+ [cytosol_0] + Ubiquinone-8 [cytosol_0] -> NAD [cytosol_0] + 3.5 H+ [extracellular_0] + Ubiquinol-8 [cytosol_0]
   Genes: Aeromonas_bestiarum_S19_bc19__testmultiplegenomes.RAST.CDS.4673 and Aeromonas_bestiarum_S19_bc19__testmultiplegenomes.RAST.CDS.4677 and Aeromonas_bestiarum_S19_bc19__testmultiplegenomes.RAST.CDS.4683 and Aeromonas_bestiarum_S19_bc19__testmultiplegenomes.RAST.CDS.4676 and Aeromonas_bestiarum_S19_bc19__testmultiplegenomes.RAST.CDS.4681 and Aeromonas_bestiarum_S19_bc19__testmultiplegenomes.RAST.CDS.4678 and Aeromonas_bestiarum_S19_bc19__testmultiplegenomes.RAST.CDS.4674 and Aeromonas_bestiarum_S19_bc19__testmultiplegenomes.RAST.CDS.4674 and Aeromonas_bestiarum_S19_bc19__testmultiplegenomes.RAST.CDS.4675 and Aeromonas_bestiarum_S19_bc19__testmultiplegenomes.RAST.CDS.4684 and Aeromonas_bestiarum_S19_bc19__testmultiplegenomes.RAST.CDS.4679 and Aeromonas_bestiarum_S19_bc19__testmultiplegenomes.RAST.CDS.4680 and Aeromonas_bestiarum_S19_bc19__testmultiplegenomes.RAST.CDS.4672 and Aeromonas_bestiarum_S19_bc19__testmultiplegenomes.RAST.CDS.4682

9. Inorganic phosphate transporter, EC 2.A.20.-.-
   Phosphate [cytosol_0] + H+ [cytosol_0] -> Phosphate [extracellular_0] + H+ [extracellular_0]
   Genes: Aeromonas_bestiarum_S19_bc19__testmultiplegenomes.RAST.CDS.4121 or Aeromonas_bestiarum_S19_bc19__testmultiplegenomes.RAST.CDS.2294

10. formate transport in via proton symport
   Formate [extracellular_0] + H+ [extracellular_0] <-> Formate [cytosol_0] + H+ [cytosol_0]
   Genes: Aeromonas_bestiarum_S19_bc19__testmultiplegenomes.RAST.CDS.3717

11. formate dehydrogenase (quinone-8: 2 protons), EC 1.2.2.1
   Formate [cytosol_0] + 3 H+ [cytosol_0] + Ubiquinone-8 [cytosol_0] -> CO2 [cytosol_0] + 2 H+ [extracellular_0] + Ubiquinol-8 [cytosol_0]
   Genes: Aeromonas_bestiarum_S19_bc19__testmultiplegenomes.RAST.CDS.409 and (Aeromonas_bestiarum_S19_bc19__testmultiplegenomes.RAST.CDS.3924 or Aeromonas_bestiarum_S19_bc19__testmultiplegenomes.RAST.CDS.3923)

12. D glucose transport via PEP Pyr PTS
   D-Glucose [extracellular_0] + Phosphoenolpyruvate [cytosol_0] -> Pyruvate [cytosol_0] + D-glucose-6-phosphate [cytosol_0]
   Genes: Aeromonas_bestiarum_S19_bc19__testmultiplegenomes.RAST.CDS.388 or Aeromonas_bestiarum_S19_bc19__testmultiplegenomes.RAST.CDS.3215 or Aeromonas_bestiarum_S19_bc19__testmultiplegenomes.RAST.CDS.389 or Aeromonas_bestiarum_S19_bc19__testmultiplegenomes.RAST.CDS.2937 or Aeromonas_bestiarum_S19_bc19__testmultiplegenomes.RAST.CDS.1831 or Aeromonas_bestiarum_S19_bc19__testmultiplegenomes.RAST.CDS.387 or Aeromonas_bestiarum_S19_bc19__testmultiplegenomes.RAST.CDS.2937 or Aeromonas_bestiarum_S19_bc19__testmultiplegenomes.RAST.CDS.3215

13. salicin transport via PEP:Pyr PTS
   Phosphoenolpyruvate [cytosol_0] + Salicin [extracellular_0] <-> Pyruvate [cytosol_0] + Salicin-6P [cytosol_0]
   Genes: Aeromonas_bestiarum_S19_bc19__testmultiplegenomes.RAST.CDS.388

14. D-glucosamine transport via PEP:Pyr PTS
   Phosphoenolpyruvate [cytosol_0] + GLUM [extracellular_0] <-> Pyruvate [cytosol_0] + D-Glucosamine phosphate [cytosol_0]
   Genes: Aeromonas_bestiarum_S19_bc19__testmultiplegenomes.RAST.CDS.388

15. D-fructose transport via PEP:Pyr PTS
   Phosphoenolpyruvate [cytosol_0] + D-Fructose [extracellular_0] <-> Pyruvate [cytosol_0] + D-fructose-1-phosphate [cytosol_0]
   Genes: (Aeromonas_bestiarum_S19_bc19__testmultiplegenomes.RAST.CDS.4008 or Aeromonas_bestiarum_S19_bc19__testmultiplegenomes.RAST.CDS.3219) or Aeromonas_bestiarum_S19_bc19__testmultiplegenomes.RAST.CDS.388 or Aeromonas_bestiarum_S19_bc19__testmultiplegenomes.RAST.CDS.4008 or (Aeromonas_bestiarum_S19_bc19__testmultiplegenomes.RAST.CDS.4010 or Aeromonas_bestiarum_S19_bc19__testmultiplegenomes.RAST.CDS.3199 or Aeromonas_bestiarum_S19_bc19__testmultiplegenomes.RAST.CDS.3219) or (Aeromonas_bestiarum_S19_bc19__testmultiplegenomes.RAST.CDS.3219 or Aeromonas_bestiarum_S19_bc19__testmultiplegenomes.RAST.CDS.4010)

16. mannitol transport via PEP:Pyr PTS
   Phosphoenolpyruvate [cytosol_0] + D-Mannitol [extracellular_0] <-> Pyruvate [cytosol_0] + D-mannitol-1-phosphate [cytosol_0]
   Genes: Aeromonas_bestiarum_S19_bc19__testmultiplegenomes.RAST.CDS.388 or Aeromonas_bestiarum_S19_bc19__testmultiplegenomes.RAST.CDS.2223 or Aeromonas_bestiarum_S19_bc19__testmultiplegenomes.RAST.CDS.2223 or Aeromonas_bestiarum_S19_bc19__testmultiplegenomes.RAST.CDS.2223

17. maltose transport via PEP:Pyr PTS
   Phosphoenolpyruvate [cytosol_0] + Maltose [extracellular_0] <-> Pyruvate [cytosol_0] + maltose-6-phosphate [cytosol_0]
   Genes: Aeromonas_bestiarum_S19_bc19__testmultiplegenomes.RAST.CDS.2935 or Aeromonas_bestiarum_S19_bc19__testmultiplegenomes.RAST.CDS.388 or Aeromonas_bestiarum_S19_bc19__testmultiplegenomes.RAST.CDS.3215 or Aeromonas_bestiarum_S19_bc19__testmultiplegenomes.RAST.CDS.3215

18. sucrose transport via PEP:Pyr PTS
   Phosphoenolpyruvate [cytosol_0] + Sucrose [extracellular_0] <-> Pyruvate [cytosol_0] + 6-Phosphosucrose [cytosol_0]
   Genes: Aeromonas_bestiarum_S19_bc19__testmultiplegenomes.RAST.CDS.388

19. Galactitol transport via PEP:Pyr PTS
   Phosphoenolpyruvate [cytosol_0] + Dulcose [extracellular_0] <-> Pyruvate [cytosol_0] + Galactitol 1-phosphate [cytosol_0]
   Genes: Aeromonas_bestiarum_S19_bc19__testmultiplegenomes.RAST.CDS.388

20. N-Acetyl-D-glucosamine transport via PEP:Pyr PTS
   Phosphoenolpyruvate [cytosol_0] + N-Acetyl-D-glucosamine [extracellular_0] <-> Pyruvate [cytosol_0] + N-Acetyl-D-glucosamine 6-phosphate [cytosol_0]
   Genes: Aeromonas_bestiarum_S19_bc19__testmultiplegenomes.RAST.CDS.388

21. arbutin transport via PEP:Pyr PTS
   Phosphoenolpyruvate [cytosol_0] + Ursin [extracellular_0] <-> Pyruvate [cytosol_0] + Arbutin-6P [cytosol_0]
   Genes: Aeromonas_bestiarum_S19_bc19__testmultiplegenomes.RAST.CDS.388

22. D-sorbitol transport via PEP:Pyr PTS (periplasm)
   Phosphoenolpyruvate [cytosol_0] + Sorbitol [extracellular_0] <-> Pyruvate [cytosol_0] + Sorbitol 6-phosphate [cytosol_0]
   Genes: Aeromonas_bestiarum_S19_bc19__testmultiplegenomes.RAST.CDS.388

23. D-mannose transport via PEP:Pyr PTS
   Phosphoenolpyruvate [cytosol_0] + D-Mannose [extracellular_0] <-> Pyruvate [cytosol_0] + D-mannose-6-phosphate [cytosol_0]
   Genes: Aeromonas_bestiarum_S19_bc19__testmultiplegenomes.RAST.CDS.388 or Aeromonas_bestiarum_S19_bc19__testmultiplegenomes.RAST.CDS.3203 or Aeromonas_bestiarum_S19_bc19__testmultiplegenomes.RAST.CDS.3203 or Aeromonas_bestiarum_S19_bc19__testmultiplegenomes.RAST.CDS.3203

24. trehalose transport via PEP:Pyr PTS
   Phosphoenolpyruvate [cytosol_0] + TRHL [extracellular_0] <-> Pyruvate [cytosol_0] + Trehalose 6-phosphate [cytosol_0]
   Genes: Aeromonas_bestiarum_S19_bc19__testmultiplegenomes.RAST.CDS.2235 or Aeromonas_bestiarum_S19_bc19__testmultiplegenomes.RAST.CDS.2235 or Aeromonas_bestiarum_S19_bc19__testmultiplegenomes.RAST.CDS.388

25. transport of chitobiose
   Phosphoenolpyruvate [cytosol_0] + Chitobiose [extracellular_0] <-> Pyruvate [cytosol_0] + 2-acetamido-2-deoxy-6-O-phosphonato-beta-D-glucopyranosyl-(1->4)-2-acetamido-2-deoxy-D-glucopyranose [cytosol_0]
   Genes: Aeromonas_bestiarum_S19_bc19__testmultiplegenomes.RAST.CDS.1160 or Aeromonas_bestiarum_S19_bc19__testmultiplegenomes.RAST.CDS.1158 or Aeromonas_bestiarum_S19_bc19__testmultiplegenomes.RAST.CDS.1161

26. Mannose-6-phosphate transport via phosphate antiport (periplasm)
   2 Phosphate [cytosol_0] + D-mannose-6-phosphate [extracellular_0] <-> 2 Phosphate [extracellular_0] + D-mannose-6-phosphate [cytosol_0]
   Genes: Aeromonas_bestiarum_S19_bc19__testmultiplegenomes.RAST.CDS.3201

27. Glucose-6-phosphate transport via phosphate antiport
   2 Phosphate [cytosol_0] + D-glucose-6-phosphate [extracellular_0] <-> 2 Phosphate [extracellular_0] + D-glucose-6-phosphate [cytosol_0]
   Genes: Aeromonas_bestiarum_S19_bc19__testmultiplegenomes.RAST.CDS.3201

28. nitrate transport in via proton symport
   H+ [extracellular_0] + Nitrate [extracellular_0] -> H+ [cytosol_0] + Nitrate [cytosol_0]
   Genes: Aeromonas_bestiarum_S19_bc19__testmultiplegenomes.RAST.CDS.198

29. Nitrate reductase (Menaquinol-8) (periplasm)
   2 H+ [cytosol_0] + Nitrate [cytosol_0] + Menaquinol 8 [cytosol_0] -> H2O [cytosol_0] + 2 H+ [extracellular_0] + Nitrite [cytosol_0] + Menaquinone 8 [cytosol_0]
   Genes: (Aeromonas_bestiarum_S19_bc19__testmultiplegenomes.RAST.CDS.195 and Aeromonas_bestiarum_S19_bc19__testmultiplegenomes.RAST.CDS.196 and Aeromonas_bestiarum_S19_bc19__testmultiplegenomes.RAST.CDS.194 and Aeromonas_bestiarum_S19_bc19__testmultiplegenomes.RAST.CDS.197) or Aeromonas_bestiarum_S19_bc19__testmultiplegenomes.RAST.CDS.2637 or (Aeromonas_bestiarum_S19_bc19__testmultiplegenomes.RAST.CDS.1533 or Aeromonas_bestiarum_S19_bc19__testmultiplegenomes.RAST.CDS.2643)

30. Nitrate reductase (Ubiquinol-8) (periplasm), EC 1.7.99.4
   2 H+ [cytosol_0] + Nitrate [cytosol_0] + Ubiquinol-8 [cytosol_0] -> H2O [cytosol_0] + 2 H+ [extracellular_0] + Nitrite [cytosol_0] + Ubiquinone-8 [cytosol_0]
   Genes: (Aeromonas_bestiarum_S19_bc19__testmultiplegenomes.RAST.CDS.164 and Aeromonas_bestiarum_S19_bc19__testmultiplegenomes.RAST.CDS.165 and Aeromonas_bestiarum_S19_bc19__testmultiplegenomes.RAST.CDS.163 and Aeromonas_bestiarum_S19_bc19__testmultiplegenomes.RAST.CDS.162) or (Aeromonas_bestiarum_S19_bc19__testmultiplegenomes.RAST.CDS.197 and Aeromonas_bestiarum_S19_bc19__testmultiplegenomes.RAST.CDS.194 and Aeromonas_bestiarum_S19_bc19__testmultiplegenomes.RAST.CDS.195 and Aeromonas_bestiarum_S19_bc19__testmultiplegenomes.RAST.CDS.196) or Aeromonas_bestiarum_S19_bc19__testmultiplegenomes.RAST.CDS.2637

31. Nitrate reductase cytochrome-c type (2 protons translocated)
   3 H+ [extracellular_0] + Nitrate [cytosol_0] + Cytochrome-C-red [cytosol_0] -> H2O [cytosol_0] + Nitrite [cytosol_0] + Cytochrome-C-ox [cytosol_0]
   Genes: Aeromonas_bestiarum_S19_bc19__testmultiplegenomes.RAST.CDS.196 or (Aeromonas_bestiarum_S19_bc19__testmultiplegenomes.RAST.CDS.1534 or Aeromonas_bestiarum_S19_bc19__testmultiplegenomes.RAST.CDS.2644) or Aeromonas_bestiarum_S19_bc19__testmultiplegenomes.RAST.CDS.165 or Aeromonas_bestiarum_S19_bc19__testmultiplegenomes.RAST.CDS.195 or Aeromonas_bestiarum_S19_bc19__testmultiplegenomes.RAST.CDS.162 or Aeromonas_bestiarum_S19_bc19__testmultiplegenomes.RAST.CDS.163 or Aeromonas_bestiarum_S19_bc19__testmultiplegenomes.RAST.CDS.194 or Aeromonas_bestiarum_S19_bc19__testmultiplegenomes.RAST.CDS.164 or Aeromonas_bestiarum_S19_bc19__testmultiplegenomes.RAST.CDS.166 or Aeromonas_bestiarum_S19_bc19__testmultiplegenomes.RAST.CDS.197 or Aeromonas_bestiarum_S19_bc19__testmultiplegenomes.RAST.CDS.2637 or (Aeromonas_bestiarum_S19_bc19__testmultiplegenomes.RAST.CDS.1533 or Aeromonas_bestiarum_S19_bc19__testmultiplegenomes.RAST.CDS.2643)

32. phosphate transport inout via three Na plus symporter, EC 2.A.58.-.-
   Phosphate [extracellular_0] + 3 Na+ [extracellular_0] -> Phosphate [cytosol_0] + 3 Na+ [cytosol_0]
   Genes: Aeromonas_bestiarum_S19_bc19__testmultiplegenomes.RAST.CDS.347

33. sulfate transport in via proton symport, EC 2.A.53.-.-
   Sulfate [extracellular_0] + H+ [extracellular_0] <-> Sulfate [cytosol_0] + H+ [cytosol_0]
   Genes: Aeromonas_bestiarum_S19_bc19__testmultiplegenomes.RAST.CDS.202

34. O2 transport via diffusion
   O2 [extracellular_0] -> O2 [cytosol_0]
   Genes: unknown gene

35. CO2 transporter via diffusion
   CO2 [extracellular_0] <-> CO2 [cytosol_0]
   Genes: unknown gene

36. Methane Transport
   Methane [extracellular_0] <-> Methane [cytosol_0]
   Genes: unknown gene

37. Proton sodium antiport
   2 H+ [cytosol_0] + Na+ [extracellular_0] <-> 2 H+ [extracellular_0] + Na+ [cytosol_0]
   Genes: Aeromonas_bestiarum_S19_bc19__testmultiplegenomes.RAST.CDS.429 or Aeromonas_bestiarum_S19_bc19__testmultiplegenomes.RAST.CDS.822 or Aeromonas_bestiarum_S19_bc19__testmultiplegenomes.RAST.CDS.2098 or Aeromonas_bestiarum_S19_bc19__testmultiplegenomes.RAST.CDS.3254 or Aeromonas_bestiarum_S19_bc19__testmultiplegenomes.RAST.CDS.3254 or Aeromonas_bestiarum_S19_bc19__testmultiplegenomes.RAST.CDS.1706 or Aeromonas_bestiarum_S19_bc19__testmultiplegenomes.RAST.CDS.1047 or Aeromonas_bestiarum_S19_bc19__testmultiplegenomes.RAST.CDS.3170 or Aeromonas_bestiarum_S19_bc19__testmultiplegenomes.RAST.CDS.3168 or Aeromonas_bestiarum_S19_bc19__testmultiplegenomes.RAST.CDS.3171 or Aeromonas_bestiarum_S19_bc19__testmultiplegenomes.RAST.CDS.3169 or Aeromonas_bestiarum_S19_bc19__testmultiplegenomes.RAST.CDS.3120 or Aeromonas_bestiarum_S19_bc19__testmultiplegenomes.RAST.CDS.1260 or Aeromonas_bestiarum_S19_bc19__testmultiplegenomes.RAST.CDS.2220 or Aeromonas_bestiarum_S19_bc19__testmultiplegenomes.RAST.CDS.280

38. hydrogen transport via diffusion (extracellular to periplasm)
   H2 [cytosol_0] <-> H2 [extracellular_0]
   Genes: unknown gene

39. H2Ot5
   H2O [extracellular_0] <-> H2O [cytosol_0]
   Genes: Aeromonas_bestiarum_S19_bc19__testmultiplegenomes.RAST.CDS.456

40. D galactose transport via ABC system
   H2O [cytosol_0] + ATP [cytosol_0] + Galactose [extracellular_0] -> ADP [cytosol_0] + Phosphate [cytosol_0] + H+ [cytosol_0] + Galactose [cytosol_0]
   Genes: Aeromonas_bestiarum_S19_bc19__testmultiplegenomes.RAST.CDS.1508 or Aeromonas_bestiarum_S19_bc19__testmultiplegenomes.RAST.CDS.1507 or Aeromonas_bestiarum_S19_bc19__testmultiplegenomes.RAST.CDS.1506

41. Transport of succinate extracellular, EC 2.A.56.-.-
   Succinate [extracellular_0] + H+ [extracellular_0] <-> Succinate [cytosol_0] + H+ [cytosol_0]
   Genes: (Aeromonas_bestiarum_S19_bc19__testmultiplegenomes.RAST.CDS.513 or Aeromonas_bestiarum_S19_bc19__testmultiplegenomes.RAST.CDS.4465) or Aeromonas_bestiarum_S19_bc19__testmultiplegenomes.RAST.CDS.3850 or Aeromonas_bestiarum_S19_bc19__testmultiplegenomes.RAST.CDS.4405 or Aeromonas_bestiarum_S19_bc19__testmultiplegenomes.RAST.CDS.306 or Aeromonas_bestiarum_S19_bc19__testmultiplegenomes.RAST.CDS.859

42. L-methionine R-oxide transport via ABC system
   H2O [cytosol_0] + ATP [cytosol_0] + L-methionine R-oxide [extracellular_0] -> ADP [cytosol_0] + Phosphate [cytosol_0] + H+ [cytosol_0] + L-methionine R-oxide [cytosol_0]
   Genes: (Aeromonas_bestiarum_S19_bc19__testmultiplegenomes.RAST.CDS.3574 or Aeromonas_bestiarum_S19_bc19__testmultiplegenomes.RAST.CDS.803) and Aeromonas_bestiarum_S19_bc19__testmultiplegenomes.RAST.CDS.802 and (Aeromonas_bestiarum_S19_bc19__testmultiplegenomes.RAST.CDS.3111 or Aeromonas_bestiarum_S19_bc19__testmultiplegenomes.RAST.CDS.3109)

43. Lead (Pb+2) ABC transporter
   H2O [cytosol_0] + ATP [cytosol_0] + Pb [cytosol_0] -> ADP [cytosol_0] + Phosphate [cytosol_0] + H+ [cytosol_0] + Pb [extracellular_0]
   Genes: Aeromonas_bestiarum_S19_bc19__testmultiplegenomes.RAST.CDS.1605 or Aeromonas_bestiarum_S19_bc19__testmultiplegenomes.RAST.CDS.1098

44. phosphate ABC transporter permease protein
   PPi [cytosol_0] + H+ [cytosol_0] -> PPi [extracellular_0] + H+ [extracellular_0]
   Genes: Aeromonas_bestiarum_S19_bc19__testmultiplegenomes.RAST.CDS.4121 or Aeromonas_bestiarum_S19_bc19__testmultiplegenomes.RAST.CDS.2294

45. Cadmium translocating P type ATPase, EC 3.6.3.3, 3.6.3.46, 3.A.3.-.-
   H2O [cytosol_0] + ATP [cytosol_0] + Cd2+ [cytosol_0] -> ADP [cytosol_0] + Phosphate [cytosol_0] + H+ [cytosol_0] + Cd2+ [extracellular_0]
   Genes: Aeromonas_bestiarum_S19_bc19__testmultiplegenomes.RAST.CDS.1605 or Aeromonas_bestiarum_S19_bc19__testmultiplegenomes.RAST.CDS.1098

46. cadminum transport out via antiport
   H+ [extracellular_0] + K+ [extracellular_0] + Cd2+ [cytosol_0] <-> H+ [cytosol_0] + K+ [cytosol_0] + Cd2+ [extracellular_0]
   Genes: Aeromonas_bestiarum_S19_bc19__testmultiplegenomes.RAST.CDS.1101

47. Cob(1)alamin transport via ABC system (periplasm), EC 3.6.3.33
   H2O [cytosol_0] + ATP [cytosol_0] + Cbl [extracellular_0] -> ADP [cytosol_0] + Phosphate [cytosol_0] + H+ [cytosol_0] + Cbl [cytosol_0]
   Genes: Aeromonas_bestiarum_S19_bc19__testmultiplegenomes.RAST.CDS.1801 or (Aeromonas_bestiarum_S19_bc19__testmultiplegenomes.RAST.CDS.10 or Aeromonas_bestiarum_S19_bc19__testmultiplegenomes.RAST.CDS.11) or Aeromonas_bestiarum_S19_bc19__testmultiplegenomes.RAST.CDS.3514 or Aeromonas_bestiarum_S19_bc19__testmultiplegenomes.RAST.CDS.3515

48. Succintate transport via proton symport (3 H)
   Succinate [extracellular_0] + 3 H+ [extracellular_0] -> Succinate [cytosol_0] + 3 H+ [cytosol_0]
   Genes: Aeromonas_bestiarum_S19_bc19__testmultiplegenomes.RAST.CDS.306 or Aeromonas_bestiarum_S19_bc19__testmultiplegenomes.RAST.CDS.859

49. calcium transport in/out via proton antiporter, EC 2.A.19.-.-
   Ca2+ [cytosol_0] + H+ [extracellular_0] <-> Ca2+ [extracellular_0] + H+ [cytosol_0]
   Genes: Aeromonas_bestiarum_S19_bc19__testmultiplegenomes.RAST.CDS.3046 or Aeromonas_bestiarum_S19_bc19__testmultiplegenomes.RAST.CDS.2041

50. glycerol-3-phosphate transport in via proton symport
   H+ [extracellular_0] + Glycerol-3-phosphate [extracellular_0] <-> H+ [cytosol_0] + Glycerol-3-phosphate [cytosol_0]
   Genes: Aeromonas_bestiarum_S19_bc19__testmultiplegenomes.RAST.CDS.85

51. oligopeptide transporting ATPase, EC 3.6.3.23, 3.A.1.5.-
   H2O [cytosol_0] + ATP [cytosol_0] + Cys-Gly [extracellular_0] -> ADP [cytosol_0] + Phosphate [cytosol_0] + H+ [cytosol_0] + Cys-Gly [cytosol_0]
   Genes: Aeromonas_bestiarum_S19_bc19__testmultiplegenomes.RAST.CDS.2734 or Aeromonas_bestiarum_S19_bc19__testmultiplegenomes.RAST.CDS.2731

52. nickel transport via ABC system, EC 3.6.3.24, 7.2.2.i
   H2O [cytosol_0] + ATP [cytosol_0] + Ni2+ [extracellular_0] -> ADP [cytosol_0] + Phosphate [cytosol_0] + H+ [cytosol_0] + Ni2+ [cytosol_0]
   Genes: (Aeromonas_bestiarum_S19_bc19__testmultiplegenomes.RAST.CDS.2623 or Aeromonas_bestiarum_S19_bc19__testmultiplegenomes.RAST.CDS.2624) or Aeromonas_bestiarum_S19_bc19__testmultiplegenomes.RAST.CDS.2621 or Aeromonas_bestiarum_S19_bc19__testmultiplegenomes.RAST.CDS.3895 or Aeromonas_bestiarum_S19_bc19__testmultiplegenomes.RAST.CDS.3896 or Aeromonas_bestiarum_S19_bc19__testmultiplegenomes.RAST.CDS.3899 or Aeromonas_bestiarum_S19_bc19__testmultiplegenomes.RAST.CDS.3898 or (Aeromonas_bestiarum_S19_bc19__testmultiplegenomes.RAST.CDS.2620 or Aeromonas_bestiarum_S19_bc19__testmultiplegenomes.RAST.CDS.2733) or Aeromonas_bestiarum_S19_bc19__testmultiplegenomes.RAST.CDS.3894

53. potassium irreversible transport via proton symporter, EC 2.A.37.-.-
   H+ [extracellular_0] + K+ [extracellular_0] <-> H+ [cytosol_0] + K+ [cytosol_0]
   Genes: Aeromonas_bestiarum_S19_bc19__testmultiplegenomes.RAST.CDS.1908 or (Aeromonas_bestiarum_S19_bc19__testmultiplegenomes.RAST.CDS.3804 or Aeromonas_bestiarum_S19_bc19__testmultiplegenomes.RAST.CDS.3918) or (Aeromonas_bestiarum_S19_bc19__testmultiplegenomes.RAST.CDS.1627 or Aeromonas_bestiarum_S19_bc19__testmultiplegenomes.RAST.CDS.1907 or Aeromonas_bestiarum_S19_bc19__testmultiplegenomes.RAST.CDS.1906)

54. NMN permease (periplasm)
   Nicotinamide ribonucleotide [extracellular_0] <-> Nicotinamide ribonucleotide [cytosol_0]
   Genes: Aeromonas_bestiarum_S19_bc19__testmultiplegenomes.RAST.CDS.528

55. Transport of citrate extracellular, EC 2.A.1.6.-
   H+ [extracellular_0] + Citrate [extracellular_0] <-> H+ [cytosol_0] + Citrate [cytosol_0]
   Genes: Aeromonas_bestiarum_S19_bc19__testmultiplegenomes.RAST.CDS.3009

56. Hexadecanoate transport via proton symport
   H+ [extracellular_0] + Palmitate [extracellular_0] <-> H+ [cytosol_0] + Palmitate [cytosol_0]
   Genes: Aeromonas_bestiarum_S19_bc19__testmultiplegenomes.RAST.CDS.4162 or Aeromonas_bestiarum_S19_bc19__testmultiplegenomes.RAST.CDS.4161 or Aeromonas_bestiarum_S19_bc19__testmultiplegenomes.RAST.CDS.4163

57. ATP phosphohydrolase polar amino acid importing, EC 3.6.3.21
   H2O [cytosol_0] + ATP [cytosol_0] + L-Histidine [extracellular_0] -> ADP [cytosol_0] + Phosphate [cytosol_0] + H+ [cytosol_0] + L-Histidine [cytosol_0]
   Genes: Aeromonas_bestiarum_S19_bc19__testmultiplegenomes.RAST.CDS.44 or Aeromonas_bestiarum_S19_bc19__testmultiplegenomes.RAST.CDS.47

58. HISt2
   L-Histidine [extracellular_0] + H+ [extracellular_0] <-> H+ [cytosol_0] + L-Histidine [cytosol_0]
   Genes: unknown gene

59. Transport of deoxycytidine extracellular
   H+ [extracellular_0] + Deoxycytidine [extracellular_0] <-> H+ [cytosol_0] + Deoxycytidine [cytosol_0]
   Genes: Aeromonas_bestiarum_S19_bc19__testmultiplegenomes.RAST.CDS.2210 or Aeromonas_bestiarum_S19_bc19__testmultiplegenomes.RAST.CDS.3305 or Aeromonas_bestiarum_S19_bc19__testmultiplegenomes.RAST.CDS.2380 or Aeromonas_bestiarum_S19_bc19__testmultiplegenomes.RAST.CDS.1080 or Aeromonas_bestiarum_S19_bc19__testmultiplegenomes.RAST.CDS.2211 or Aeromonas_bestiarum_S19_bc19__testmultiplegenomes.RAST.CDS.3306

60. 2-dehydro-3-deoxy-D-gluconate transport via proton symport, reversible
   H+ [extracellular_0] + 2-keto-3-deoxygluconate [extracellular_0] <-> H+ [cytosol_0] + 2-keto-3-deoxygluconate [cytosol_0]
   Genes: Aeromonas_bestiarum_S19_bc19__testmultiplegenomes.RAST.CDS.3127

61. SERt2, EC 2.A.42.-.-
   L-Serine [extracellular_0] + H+ [extracellular_0] <-> L-Serine [cytosol_0] + H+ [cytosol_0]
   Genes: Aeromonas_bestiarum_S19_bc19__testmultiplegenomes.RAST.CDS.2114 or Aeromonas_bestiarum_S19_bc19__testmultiplegenomes.RAST.CDS.2968 or Aeromonas_bestiarum_S19_bc19__testmultiplegenomes.RAST.CDS.1149 or Aeromonas_bestiarum_S19_bc19__testmultiplegenomes.RAST.CDS.3756

62. ferrichrome transport via ABC system
   H2O [cytosol_0] + ATP [cytosol_0] + Ferrichrome [extracellular_0] -> ADP [cytosol_0] + Phosphate [cytosol_0] + H+ [cytosol_0] + Ferrichrome [cytosol_0]
   Genes: Aeromonas_bestiarum_S19_bc19__testmultiplegenomes.RAST.CDS.1732 and Aeromonas_bestiarum_S19_bc19__testmultiplegenomes.RAST.CDS.1731 and (Aeromonas_bestiarum_S19_bc19__testmultiplegenomes.RAST.CDS.1730 or Aeromonas_bestiarum_S19_bc19__testmultiplegenomes.RAST.CDS.1729)

63. D methionine transport via ABC system, EC 7.4.2.j
   H2O [cytosol_0] + ATP [cytosol_0] + D-Methionine [extracellular_0] -> ADP [cytosol_0] + Phosphate [cytosol_0] + H+ [cytosol_0] + D-Methionine [cytosol_0]
   Genes: (Aeromonas_bestiarum_S19_bc19__testmultiplegenomes.RAST.CDS.3109 or Aeromonas_bestiarum_S19_bc19__testmultiplegenomes.RAST.CDS.3111) and Aeromonas_bestiarum_S19_bc19__testmultiplegenomes.RAST.CDS.802 and (Aeromonas_bestiarum_S19_bc19__testmultiplegenomes.RAST.CDS.803 or Aeromonas_bestiarum_S19_bc19__testmultiplegenomes.RAST.CDS.3574)

64. Aspartate-H+ symport
   L-Aspartate [extracellular_0] + H+ [extracellular_0] <-> L-Aspartate [cytosol_0] + H+ [cytosol_0]
   Genes: Aeromonas_bestiarum_S19_bc19__testmultiplegenomes.RAST.CDS.4167

65. L-asparate transport via proton symport (3 H)
   L-Aspartate [extracellular_0] + 3 H+ [extracellular_0] -> L-Aspartate [cytosol_0] + 3 H+ [cytosol_0]
   Genes: Aeromonas_bestiarum_S19_bc19__testmultiplegenomes.RAST.CDS.306 or Aeromonas_bestiarum_S19_bc19__testmultiplegenomes.RAST.CDS.859

66. L-alanine transport in via proton symport
   L-Alanine [extracellular_0] + H+ [extracellular_0] <-> L-Alanine [cytosol_0] + H+ [cytosol_0]
   Genes: Aeromonas_bestiarum_S19_bc19__testmultiplegenomes.RAST.CDS.506

67. Gly-Cys ABC transporters, EC 3.A.1.5.-
   H2O [cytosol_0] + ATP [cytosol_0] + Gly-Cys [extracellular_0] -> ADP [cytosol_0] + Phosphate [cytosol_0] + H+ [cytosol_0] + Gly-Cys [cytosol_0]
   Genes: Aeromonas_bestiarum_S19_bc19__testmultiplegenomes.RAST.CDS.3710 or Aeromonas_bestiarum_S19_bc19__testmultiplegenomes.RAST.CDS.3711

68. putrescine transport via ABC system, EC 3.6.3.31
   H2O [cytosol_0] + ATP [cytosol_0] + Putrescine [extracellular_0] -> ADP [cytosol_0] + Phosphate [cytosol_0] + H+ [cytosol_0] + Putrescine [cytosol_0]
   Genes: (Aeromonas_bestiarum_S19_bc19__testmultiplegenomes.RAST.CDS.1549 and Aeromonas_bestiarum_S19_bc19__testmultiplegenomes.RAST.CDS.1550 and Aeromonas_bestiarum_S19_bc19__testmultiplegenomes.RAST.CDS.1551) or Aeromonas_bestiarum_S19_bc19__testmultiplegenomes.RAST.CDS.2251 or Aeromonas_bestiarum_S19_bc19__testmultiplegenomes.RAST.CDS.2254 or (Aeromonas_bestiarum_S19_bc19__testmultiplegenomes.RAST.CDS.1552 or Aeromonas_bestiarum_S19_bc19__testmultiplegenomes.RAST.CDS.1553) or Aeromonas_bestiarum_S19_bc19__testmultiplegenomes.RAST.CDS.2253 or Aeromonas_bestiarum_S19_bc19__testmultiplegenomes.RAST.CDS.2252

69. Transport of putrescine extracellular
   Putrescine [extracellular_0] + H+ [extracellular_0] <-> H+ [cytosol_0] + Putrescine [cytosol_0]
   Genes: unknown gene

70. Xanthine ion-coupled transport, EC 2.A.40.-.-
   H+ [extracellular_0] + XAN [extracellular_0] <-> H+ [cytosol_0] + XAN [cytosol_0]
   Genes: (Aeromonas_bestiarum_S19_bc19__testmultiplegenomes.RAST.CDS.4249 or Aeromonas_bestiarum_S19_bc19__testmultiplegenomes.RAST.CDS.482) or Aeromonas_bestiarum_S19_bc19__testmultiplegenomes.RAST.CDS.482 or Aeromonas_bestiarum_S19_bc19__testmultiplegenomes.RAST.CDS.4249

71. 3-phenylpropionate transport via proton symport, reversible (periplasm)
   H+ [extracellular_0] + Phenylpropanoate [extracellular_0] <-> H+ [cytosol_0] + Phenylpropanoate [cytosol_0]
   Genes: Aeromonas_bestiarum_S19_bc19__testmultiplegenomes.RAST.CDS.742

72. L arabinose transport via ABC system
   H2O [cytosol_0] + ATP [cytosol_0] + L-Arabinose [extracellular_0] -> ADP [cytosol_0] + Phosphate [cytosol_0] + H+ [cytosol_0] + L-Arabinose [cytosol_0]
   Genes: Aeromonas_bestiarum_S19_bc19__testmultiplegenomes.RAST.CDS.4419 or Aeromonas_bestiarum_S19_bc19__testmultiplegenomes.RAST.CDS.4418 or (Aeromonas_bestiarum_S19_bc19__testmultiplegenomes.RAST.CDS.4417 or Aeromonas_bestiarum_S19_bc19__testmultiplegenomes.RAST.CDS.4416)

Subsystem: Transport